tetradecanoate biosynthesis (mitochondria) in Pylaiella littoralis
Subsystem of 16bestgem Pylaiella littoralis, a genome-scale metabolic model of Pylaiella littoralis. It holds 25 reactions and 21 genes.

reaction | equation | compartment | EC | gene rule | PMID
RXN-9514: acetoacetyl-[acyl-carrier protein] reductase | an acetoacetyl-[acp] + NADPH + H+ → a (3R)-3-hydroxybutanoyl-[acp] + NADP+ | cytosol | - | (P_littoralis_Contig265_92_4) or (P_littoralis_Contig274_27_2 and P_littoralis_Contig76_155_1) or (P_littoralis_Contig289_44_2) or (P_littoralis_Contig512_45_2) or (P_littoralis_Contig269_54_1) or (P_littoralis_Contig274_27_2) or (P_littoralis_Contig76_155_1) or (P_littoralis_Contig14_185_2) or (P_littoralis_Contig86_36_1) | -
4.2.1.58-RXN: (3R)-3-hydroxybutanoyl-[acyl-carrier-protein] hydratase | a (3R)-3-hydroxybutanoyl-[acp] → H2O + a (2E)-but-2-enoyl-[acp] | cytosol | - | P_littoralis_Contig116_20_1 | -
RXN-9515: crotonyl-[acyl-carrier protein] reductase (NADP) | a (2E)-but-2-enoyl-[acp] + NADPH + H+ → a butanoyl-[acp] + NADP+ | cytosol | - | (P_littoralis_Contig234_32_1) or (P_littoralis_Contig490_31_1) | -
RXN-9648: 3-oxo-hexanoyl-[acyl-carrier protein] synthase | a butanoyl-[acp] + malonyl-CoA + H+ → CO2 + CoA + a 3-oxohexanoyl-[acp] | cytosol | - | (P_littoralis_Contig40_142_2 and P_littoralis_Contig139_106_1 and P_littoralis_Contig641_13_2) or (P_littoralis_Contig438_14_266) or (P_littoralis_Contig24_35_2) or (P_littoralis_Contig139_110_1) or (P_littoralis_Contig1091_10_3) or (P_littoralis_Contig641_13_2) | -
RXN-9518: 3-hydroxyhexanoyl-[acyl-carrier protein] reductase | a 3-oxohexanoyl-[acp] + NADPH + H+ → a (3R)-3-hydroxyhexanoyl-[acp] + NADP+ | cytosol | - | (P_littoralis_Contig265_92_4) or (P_littoralis_Contig274_27_2 and P_littoralis_Contig76_155_1) or (P_littoralis_Contig289_44_2) or (P_littoralis_Contig512_45_2) or (P_littoralis_Contig269_54_1) or (P_littoralis_Contig274_27_2) or (P_littoralis_Contig76_155_1) or (P_littoralis_Contig14_185_2) or (P_littoralis_Contig86_36_1) | -
RXN-9520: (3R)-3-Hydroxybutanoyl-[acyl-carrier-protein] hydro-lyase | a (3R)-3-hydroxyhexanoyl-[acp] → a (2E)-hex-2-enoyl-[acp] + H2O | cytosol | - | P_littoralis_Contig116_20_1 | -
RXN-9521: trans hex-2-enoyl-[acp] reductase | a (2E)-hex-2-enoyl-[acp] + NADPH + H+ → a hexanoyl-[acp] + NADP+ | cytosol | - | (P_littoralis_Contig234_32_1) or (P_littoralis_Contig490_31_1) | -
RXN-9650: 3-oxo-octanoyl-[acyl-carrier protein] synthase | a hexanoyl-[acp] + malonyl-CoA + H+ → CoA + a 3-oxooctanoyl-[acp] + CO2 | cytosol | - | (P_littoralis_Contig40_142_2 and P_littoralis_Contig139_106_1 and P_littoralis_Contig641_13_2) or (P_littoralis_Contig438_14_266) or (P_littoralis_Contig24_35_2) or (P_littoralis_Contig139_110_1) or (P_littoralis_Contig1091_10_3) or (P_littoralis_Contig641_13_2) | -
RXN-9524: 3-oxo-octanoyl-[acyl-carrier protein] reductase | a 3-oxooctanoyl-[acp] + NADPH + H+ → a (3R)-3-hydroxyoctanoyl-[acp] + NADP+ | cytosol | - | (P_littoralis_Contig76_155_1) or (P_littoralis_Contig289_44_2) or (P_littoralis_Contig265_92_4) or (P_littoralis_Contig269_54_1) or (P_littoralis_Contig274_27_2) or (P_littoralis_Contig14_185_2) or (P_littoralis_Contig274_27_2 and P_littoralis_Contig76_155_1) or (P_littoralis_Contig512_45_2) or (P_littoralis_Contig86_36_1) | -
4.2.1.59-RXN: (3R)-3-hydroxyoctanoyl-[acyl-carrier protein] hydro-lyase (oct-2-enoyl-[acyl-carrier protein]-forming) | a (3R)-3-hydroxyoctanoyl-[acp] → a (2E)-oct-2-enoyl-[acp] + H2O | cytosol | - | P_littoralis_Contig116_20_1 | -
RXN-9526: trans oct-2-enoyl-[acyl-carrier protein] reductase | a (2E)-oct-2-enoyl-[acp] + NADPH + H+ → an octanoyl-[acp] + NADP+ | cytosol | - | (P_littoralis_Contig234_32_1) or (P_littoralis_Contig490_31_1) | -
RXN-9651: 3-oxo-decanoyl-[acyl-carrier protein] synthase | an octanoyl-[acp] + malonyl-CoA + H+ → a 3-oxodecanoyl-[acp] + CO2 + CoA | cytosol | - | (P_littoralis_Contig40_142_2 and P_littoralis_Contig139_106_1 and P_littoralis_Contig641_13_2) or (P_littoralis_Contig438_14_266) or (P_littoralis_Contig24_35_2) or (P_littoralis_Contig139_110_1) or (P_littoralis_Contig1091_10_3) or (P_littoralis_Contig641_13_2) | -
RXN-9528: 3-oxo-decanoyl-[acyl-carrier protein] reductase | a 3-oxodecanoyl-[acp] + NADPH + H+ → a (3R)-3-hydroxydecanoyl-[acp] + NADP+ | cytosol | - | (P_littoralis_Contig265_92_4) or (P_littoralis_Contig274_27_2 and P_littoralis_Contig76_155_1) or (P_littoralis_Contig289_44_2) or (P_littoralis_Contig512_45_2) or (P_littoralis_Contig269_54_1) or (P_littoralis_Contig274_27_2) or (P_littoralis_Contig76_155_1) or (P_littoralis_Contig14_185_2) or (P_littoralis_Contig86_36_1) | -
RXN-9655: (3R)-3-hydroxydecanoyl-[acyl-carrier protein] hydro-lyase | a (3R)-3-hydroxydecanoyl-[acp] → a (2E)-dec-2-enoyl-[acp] + H2O | cytosol | - | P_littoralis_Contig116_20_1 | -
RXN-9530: trans-Δ2-decenoyl-[acp]reductase | a (2E)-dec-2-enoyl-[acp] + NADPH + H+ → a decanoyl-[acp] + NADP+ | cytosol | - | (P_littoralis_Contig234_32_1) or (P_littoralis_Contig490_31_1) | -
RXN-9652: 3-oxo-dodecanoyl-[acyl-carrier protein] synthase | a decanoyl-[acp] + malonyl-CoA + H+ → a 3-oxododecanoyl-[acp] + CO2 + CoA | cytosol | - | (P_littoralis_Contig40_142_2 and P_littoralis_Contig139_106_1 and P_littoralis_Contig641_13_2) or (P_littoralis_Contig438_14_266) or (P_littoralis_Contig24_35_2) or (P_littoralis_Contig139_110_1) or (P_littoralis_Contig1091_10_3) or (P_littoralis_Contig641_13_2) | -
RXN-9532: 3-oxo-dodecanoyl-[acyl-carrier protein] reductase | a 3-oxododecanoyl-[acp] + NADPH + H+ → a (3R)-3-hydroxydodecanoyl-[acp] + NADP+ | cytosol | - | (P_littoralis_Contig265_92_4) or (P_littoralis_Contig274_27_2) or (P_littoralis_Contig76_155_1) or (P_littoralis_Contig14_185_2) or (P_littoralis_Contig269_54_1) or (P_littoralis_Contig289_44_2) or (P_littoralis_Contig274_27_2 and P_littoralis_Contig76_155_1) or (P_littoralis_Contig512_45_2) or (P_littoralis_Contig86_36_1) | -
RXN-9533: (3R)-3-Hydroxybutanoyl-[acyl-carrier-protein] hydro-lyase | a (3R)-3-hydroxydodecanoyl-[acp] → a (2E)-dodec-2-enoyl-[acp] + H2O | cytosol | - | P_littoralis_Contig116_20_1 | -
RXN-9534: trans dodec-2-enoyl-[acyl-carrier protein] reductase | a (2E)-dodec-2-enoyl-[acp] + NADPH + H+ → a dodecanoyl-[acp] + NADP+ | cytosol | - | (P_littoralis_Contig234_32_1) or (P_littoralis_Contig490_31_1) | -
3.1.2.21-RXN: Dodecanoyl-[acyl-carrier-protein] hydrolase | a dodecanoyl-[acp] + H2O → a soluble [acyl-carrier protein] + laurate + H+ | cytosol | - | (P_littoralis_Contig67_5_3) or (P_littoralis_Contig23_93_1) or (P_littoralis_Contig23_94_1) | -
RXN-9653: 3-oxo-meristoyl-[acyl-carrier protein] synthase | a dodecanoyl-[acp] + malonyl-CoA + H+ → a 3-oxotetradecanoyl-[acp] + CO2 + CoA | cytosol | - | (P_littoralis_Contig40_142_2 and P_littoralis_Contig139_106_1 and P_littoralis_Contig641_13_2) or (P_littoralis_Contig438_14_266) or (P_littoralis_Contig24_35_2) or (P_littoralis_Contig139_110_1) or (P_littoralis_Contig1091_10_3) or (P_littoralis_Contig641_13_2) | -
RXN-9536: 3-oxo-meristoyl-[acyl-carrier protein] reductase | a 3-oxotetradecanoyl-[acp] + NADPH + H+ → a (3R)-3-hydroxytetradecanoyl-[acp] + NADP+ | cytosol | - | (P_littoralis_Contig265_92_4) or (P_littoralis_Contig274_27_2 and P_littoralis_Contig76_155_1) or (P_littoralis_Contig289_44_2) or (P_littoralis_Contig512_45_2) or (P_littoralis_Contig269_54_1) or (P_littoralis_Contig274_27_2) or (P_littoralis_Contig76_155_1) or (P_littoralis_Contig14_185_2) or (P_littoralis_Contig86_36_1) | -
RXN-9537: (3R)-3-Hydroxypalmitoyl-[acyl-carrier-protein] hydro-lyase | a (3R)-3-hydroxytetradecanoyl-[acp] → a (2E)-tetradec-2-enoyl-[acp] + H2O | cytosol | - | P_littoralis_Contig116_20_1 | -
RXN-9538: trans tetradec-2-enoyl-[acyl-carrier-protein] reductase | a (2E)-tetradec-2-enoyl-[acp] + NADPH + H+ → a myristoyl-[acp] + NADP+ | cytosol | - | (P_littoralis_Contig234_32_1) or (P_littoralis_Contig490_31_1) | -
RXN-10727: myristoyl-ACP hydrolase activity | a myristoyl-[acp] + H2O → a soluble [acyl-carrier protein] + tetradecanoate + H+ | cytosol | - | (P_littoralis_Contig67_5_3) or (P_littoralis_Contig23_93_1) or (P_littoralis_Contig23_94_1) | -